Pathway: Glycerolipid metabolism - Rhodomicrobium vannielii
KEGG pathway rva00561
Organism: Rhodomicrobium vannielii (Prokaryotes > Bacteria > Alphaproteobacteria > Rhodomicrobium)
Derived from the reference map by orthology, which does not show that the pathway is active here.
Class: Metabolism > Lipid metabolism

[Reactions]
- 1-Acyl-sn-glycerol 3-phosphate => Phosphatidate. Phosphatidate + CoA <=> 1-Acyl-sn-glycerol 3-phosphate + Acyl-CoA (R02241, EC 2.3.1.51). Catalysed by 1-acyl-sn-glycerol-3-phosphate acyltransferase: Rvan_3388.
- 1,2-Diacyl-sn-glycerol => Triacylglycerol. Triacylglycerol + CoA <=> 1,2-Diacyl-sn-glycerol + Acyl-CoA (R02251, EC 2.3.1.20). Catalysed by wax synthase / diacylglycerol O-acyltransferase: Rvan_0485.
- Acyl phosphate + sn-Glycerol 3-phosphate => 1-Acyl-sn-glycerol 3-phosphate. Acyl phosphate + sn-Glycerol 3-phosphate <=> 1-Acyl-sn-glycerol 3-phosphate + Orthophosphate (R12241, EC 2.3.1.275). Catalysed by acyl phosphate:glycerol-3-phosphate acyltransferase: Rvan_2434.
- 1,2-Diacyl-sn-glycerol => 1,2-Diacyl-3-alpha-D-glucosyl-sn-glycerol. UDP-glucose + 1,2-Diacyl-sn-glycerol <=> UDP + 1,2-Diacyl-3-alpha-D-glucosyl-sn-glycerol (R10850, EC 2.4.1.337). Catalysed by 1,2-diacylglycerol 3-alpha-glucosyltransferase/glucuronosyltransferase: Rvan_2143.
- D-Glycerate => 2-Phospho-D-glycerate. D-Glycerate + ATP <=> 2-Phospho-D-glycerate + ADP (R08572, EC 2.7.1.165). Catalysed by glycerate 2-kinase: Rvan_0616.
- Glycerol <=> D-Glyceraldehyde. Glycerol + NADP+ <=> D-Glyceraldehyde + NADPH + H+ (R01041, EC 1.1.1.2). Catalysed by alcohol dehydrogenase (NADP+): Rvan_1054, Rvan_1055, Rvan_1592.
- Acyl-[acyl-carrier protein] => Acyl phosphate. Acyl-[acyl-carrier protein] + Orthophosphate <=> Acyl phosphate + Acyl-carrier protein (R12240, EC 2.3.1.274). Catalysed by phosphate acyltransferase: Rvan_1301.
